Pathway: Methane metabolism - Clavibacter californiensis
KEGG pathway ccaf00680
Organism: Clavibacter californiensis (Prokaryotes > Bacteria > Actinomycetota > Clavibacter)
The steps and any description are KEGG's general ones. This genome's genes are matched to them by orthology.
Only part of this genome's gene assignments is listed here.
Class: Metabolism > Energy metabolism

Formaldehyde assimilation, ribulose monophosphate pathway (module M00345, complete in this genome):
Step 1: D-Ribulose 5-phosphate + Formaldehyde <=> D-arabino-Hex-3-ulose 6-phosphate (R05338, EC 4.1.2.43). Catalysed by 3-hexulose-6-phosphate synthase: hxlA (FGD68_07725).
Step 2: D-arabino-Hex-3-ulose 6-phosphate <=> D-Fructose 6-phosphate (R05339, EC 5.3.1.27). Catalysed by 6-phospho-3-hexuloisomerase: hxlB (FGD68_07730).
Step 3: D-Fructose 6-phosphate => D-Fructose 1,6-bisphosphate. ATP + D-Fructose 6-phosphate <=> ADP + D-Fructose 1,6-bisphosphate (R00756, EC 2.7.1.11). Catalysed by ATP-dependent phosphofructokinase / diphosphate-dependent phosphofructokinase: FGD68_05110.
Step 4: D-Fructose 1,6-bisphosphate <=> D-Glyceraldehyde 3-phosphate. D-Fructose 1,6-bisphosphate <=> Glycerone phosphate + D-Glyceraldehyde 3-phosphate (R01068, EC 4.1.2.13). Catalysed by fructose-bisphosphate aldolase, class II: fbaA (FGD68_13545).

Serine biosynthesis, glycerate-3P => serine (module M00020, complete in this genome):
Step 1: 3-Phospho-D-glycerate => 3-Phosphonooxypyruvate. 3-Phospho-D-glycerate + NAD+ <=> 3-Phosphonooxypyruvate + NADH + H+ (R01513, EC 1.1.1.95). Catalysed by D-3-phosphoglycerate dehydrogenase / 2-oxoglutarate reductase: serA (FGD68_07590).
Step 2: 3-Phosphonooxypyruvate => O-Phospho-L-serine. O-Phospho-L-serine + 2-Oxoglutarate <=> 3-Phosphonooxypyruvate + L-Glutamate (R04173, EC 2.6.1.52). Catalysed by phosphoserine aminotransferase: serC (FGD68_14630).
Step 3: O-Phospho-L-serine => L-Serine. O-Phospho-L-serine + H2O <=> L-Serine + Orthophosphate (R00582, EC 3.1.3.3). Catalysed by phosphoserine phosphatase: serB (FGD68_11030).

Further reactions:
- Glycine => L-Serine. 5,10-Methylenetetrahydrofolate + Glycine + H2O <=> Tetrahydrofolate + L-Serine (R00945, EC 2.1.2.1). Catalysed by glycine hydroxymethyltransferase: FGD68_14920.
- 2-Phospho-D-glycerate <=> Phosphoenolpyruvate. 2-Phospho-D-glycerate <=> Phosphoenolpyruvate + H2O (R00658, EC 4.2.1.11). Catalysed by enolase 1/2/3: eno (FGD68_13735).
- Phosphoenolpyruvate => Oxaloacetate. Orthophosphate + Oxaloacetate <=> H2O + Phosphoenolpyruvate + CO2 (R00345, EC 4.1.1.31). Catalysed by phosphoenolpyruvate carboxylase: FGD68_03885.
- Acetate <=> Acetyl phosphate. ATP + Acetate <=> ADP + Acetyl phosphate (R00315, EC 2.7.2.1). Catalysed by acetate kinase: FGD68_06560.
- Acetyl phosphate <=> Acetyl-CoA. Acetyl-CoA + Orthophosphate <=> CoA + Acetyl phosphate (R00230, EC 2.3.1.8). Catalysed by phosphate acetyltransferase: pta (FGD68_06555).
- Acetate <=> Acetyl-CoA. ATP + Acetate + CoA <=> AMP + Diphosphate + Acetyl-CoA (R00235, EC 6.2.1.1). Catalysed by acetyl-CoA synthetase: acs (FGD68_06690), acs (FGD68_11380), FGD68_12130.
- D-Fructose 1,6-bisphosphate => D-Fructose 6-phosphate. D-Fructose 1,6-bisphosphate + H2O <=> D-Fructose 6-phosphate + Orthophosphate (R00762, EC 3.1.3.11). Catalysed by fructose-1,6-bisphosphatase II: glpX (FGD68_00845).
- L-Serine => 5,10-Methylenetetrahydromethanopterin. L-Serine + 5,6,7,8-Tetrahydromethanopterin <=> 5,10-Methylenetetrahydromethanopterin + Glycine + H2O (R09099, EC 2.1.2.1). Catalysed by glycine hydroxymethyltransferase: FGD68_14920.
- 2-Phospho-D-glycerate <=> 3-Phospho-D-glycerate (R01518, EC 5.4.2.11). Catalysed by 2,3-bisphosphoglycerate-dependent phosphoglycerate mutase: FGD68_14765; 2,3-bisphosphoglycerate-dependent phosphoglycerate mutase: FGD68_10985.

Modules complete in this genome:
- Serine biosynthesis, glycerate-3P => serine (M00020)
- Formaldehyde assimilation, ribulose monophosphate pathway (M00345)
